Organism: Liberibacter crescens BT-1. Proteins placed by automatic annotation (unreviewed entries).

Sub-pathway: glutathione from L-cysteine and L-glutamate
Step 2 of 2: glutathione synthase (EC 6.3.2.3). Genes: gshB (B488_01770, L0ETL3)
  gamma-L-glutamyl-L-cysteine + glycine + ATP = glutathione + ADP + phosphate + H(+) [RHEA:13557]

Pathway: glutathione biosynthesis (sulfur metabolism) in Liberibacter crescens BT-1.
